Organism: Acinetobacter nectaris CIP 110549. Proteins placed by automatic annotation (unreviewed entries).

Member: 3-deoxy-8-phosphooctulonate synthase (EC 2.5.1.55). Genes: kdsA (P256_00865, V2TCS5)
  D-arabinose 5-phosphate + phosphoenolpyruvate + H2O = 3-deoxy-alpha-D-manno-2-octulosonate-8-phosphate + phosphate [RHEA:14053]
Member: Kdo2-lipid IVA acyltransferase (EC 2.3.1.241). Genes: lpxL (P256_01794, V2T793)
  an alpha-Kdo-(2->4)-alpha-Kdo-(2->6)-lipid IVA + a fatty acyl-[ACP] = an alpha-Kdo-(2->4)-alpha-Kdo-(2->6)-(acyl)-lipid IVA + holo-[ACP] [RHEA:69396]

Pathway: lipopolysaccharide biosynthesis (bacterial outer membrane biogenesis) in Acinetobacter nectaris CIP 110549.
